Organism: Jaculus jaculus. Proteins placed by automatic annotation (unreviewed entries).

Member: adenylyl-sulfate kinase (EC 2.7.1.25); sulfate adenylyltransferase (EC 2.7.7.4). Genes: Papss1 (A0A8C5KVE0)
  adenosine 5'-phosphosulfate + ATP = 3'-phosphoadenylyl sulfate + ADP + H(+) [RHEA:24152]
  sulfate + ATP + H(+) = adenosine 5'-phosphosulfate + diphosphate [RHEA:18133]
Other members. Genes: Papss2 (A0A8C5KNX6)

Pathway: sulfate assimilation (sulfur metabolism) in Jaculus jaculus.
